Pathway: Taurine and hypotaurine metabolism - Candidatus Chlorohelix allophototropha
KEGG pathway call00430
Organism: Candidatus Chlorohelix allophototropha (Prokaryotes > Bacteria > Chloroflexota > Chlorohelix)
Genes are placed on KEGG's reference pathway by orthology. The organism may not use every step.
Class: Metabolism > Metabolism of other amino acids

Reactions:
  Acetyl-CoA <=> Acetyl phosphate. Acetyl-CoA + Orthophosphate <=> CoA + Acetyl phosphate (R00230, EC 2.3.1.8). Catalysed by phosphate acetyltransferase: OZ401_002779.
  2-Oxoglutarate + Taurine => L-Glutamate + Sulfoacetaldehyde. Taurine + 2-Oxoglutarate <=> Sulfoacetaldehyde + L-Glutamate (R01684, EC 2.6.1.55). Catalysed by taurine---2-oxoglutarate transaminase: OZ401_000399.
  Taurine => 5-L-Glutamyl-taurine. (5-L-Glutamyl)-peptide + Taurine <=> Peptide + 5-L-Glutamyl-taurine (R01687, EC 2.3.2.2). Catalysed by gamma-glutamyltranspeptidase / glutathione hydrolase: ggt (OZ401_004115).
